AGORA2 Staphylococcus lugdunensis ACS 027 V Sch2: Terpenoid backbone biosynthesis
Organism: Staphylococcus lugdunensis ACS 027 V Sch2
8 reactions and 9 genes.

1. 4-(cytidine 5-diphospho)-2-C-methyl-D-erythritol kinase, EC 2.7.1.148
   4-(cytidine 5-diphospho)-2-C-methyl-D-erythritol + ATP => 2-phospho-4-(cytidine 5-diphospho)-2-C-methyl-D-erythritol + ADP + H+  (cytosol)
   Genes: HMPREF9308_RS12155

2. geranylgeranyltranstransferase, EC 2.5.1.81
   2-trans,6-trans,10-trans-geranylgeranyl diphosphate(3-) + Isopentenyl diphosphate => all-trans-Pentaprenyl diphosphate + Diphosphate  (cytosol)
   Genes: HMPREF9308_RS02360 or HMPREF9308_RS02350

3. trans-pentaprenyltranstransferase, EC 2.5.1.90
   Isopentenyl diphosphate + all-trans-Pentaprenyl diphosphate => all-trans-Hexaprenyl diphosphate + Diphosphate  (cytosol)
   Genes: HMPREF9308_RS02360 or HMPREF9308_RS02350

4. trans-hexaprenyltranstransferase, EC 2.5.1.30
   all-trans-Hexaprenyl diphosphate + Isopentenyl diphosphate => all-trans-Heptaprenyl diphosphate + Diphosphate  (cytosol)
   Genes: HMPREF9308_RS02360 and HMPREF9308_RS02350

5. all-trans-Heptaprenyltransferase, EC 2.5.1.90
   all-trans-Heptaprenyl diphosphate + Isopentenyl diphosphate => all-trans-Octaprenyl diphosphate + Diphosphate  (cytosol)

6. dimethylallyl-diphosphate:leachianone-G 2-dimethylallyltransferase
   Dimethylallyl diphosphate + Leachianone G <=> Diphosphate + Sophoraflavanone G  (cytosol)
   Genes: HMPREF9308_RS03115 or WP_037553712.1

7. dimethylallyl-diphosphate:naringenin 8-dimethylallyltransferase
   Dimethylallyl diphosphate + Naringenin <=> Flavaprenin + Diphosphate  (cytosol)
   Genes: HMPREF9308_RS04290 or AL499_RS03480

8. S-prenyl-L-cysteine:oxygen oxidoreductase
   H2O + O2 + Prenyl-L-cysteine => L-cysteine + Hydrogen peroxide + Prenal  (cytosol)
   Genes: msrA or WP_002478233.1